sucrose degradation V (sucrose alpha-glucosidase) in Microchloropsis gaditana
Subsystem of 16bestgem Nannochloropsis gaditana, a genome-scale metabolic model of Microchloropsis gaditana. It holds 4 reactions and 17 genes.

1. ATP:D-fructose 1-phosphotransferase (KETOHEXOKINASE-RXN)
   β-D-fructofuranose + ATP => H+ + β-D-fructofuranose 1-phosphate + ADP  (cytosol)
   Genes: Naga_100082g23

2. fructose-bisphosphate aldolase (RXN-8631)
   β-D-fructofuranose 1-phosphate <=> glycerone phosphate + D-glyceraldehyde  (cytosol)
   Genes: (Naga_100029g33) or (Naga_100223g4) or (Naga_100002g41) or (Naga_100119g3 and Naga_100049g16) or (Naga_100008g57) or (Naga_100052g15) or (Naga_100241g5) or (Naga_100154g7) or (Naga_100154g7 and Naga_100119g3 and Naga_100049g16) or (Naga_100060g22) or (Naga_100119g3) or (Naga_100049g16)

3. triosephosphate isomerase (TRIOSEPISOMERIZATION-RXN)
   D-glyceraldehyde 3-phosphate <=> glycerone phosphate  (cytosol)
   Genes: (Naga_100001g84) or (Naga_100257g1) or (Naga_100011g1 and Naga_103287g1) or (Naga_100064g4)

4. ATP:D-glyceraldehyde 3-phosphotransferase (TRIOKINASE-RXN)
   D-glyceraldehyde + ATP => H+ + D-glyceraldehyde 3-phosphate + ADP  (cytosol)
   Genes: Naga_100017g85

Genes: Naga_100082g23, Naga_100029g33, Naga_100223g4, Naga_100002g41, Naga_100119g3, Naga_100049g16, Naga_100008g57, Naga_100052g15, Naga_100241g5, Naga_100154g7, Naga_100060g22, Naga_100017g85, Naga_100001g84, Naga_100257g1, Naga_100011g1, Naga_103287g1, Naga_100064g4